Organism: Sulfitobacter mediterraneus. Proteins placed by automatic annotation (unreviewed entries).

Sub-pathway: D-alanine from L-alanine
Step 1 of 1: alanine racemase (EC 5.1.1.1). Genes: PM02_01155 (A0A061SXB7)
  L-alanine = D-alanine [RHEA:20249]

Pathway: D-alanine biosynthesis (amino-acid biosynthesis) in Sulfitobacter mediterraneus.
